Carbohydrates and related molecules in Flavobacterium fluvii DSM 19978
Subsystem of EMBL GEMs Flavobacterium fluvii DSM 19978, a genome-scale metabolic model of Flavobacterium fluvii DSM 19978. It holds 4 reactions and 2 genes.
The model file names no subsystems; reactions are grouped by the subsystem or pathway that their identifiers have in BiGG, VMH, KEGG or MetaCyc, so a group may be only a fragment of its pathway.

1. FORAMD, EC 3.5.1.49
   H2O + Formamide => Formate + Ammonium  (cytosol)

2. Alpha N arabinofuranosidase
   3 H2O + Alpha L Arabinan => 3 L-Arabinose  (extracellular space)
   Genes: WP_073368262.1

3. Methyl cis aconitase
   2-Methylcitrate <=> Methylisocitrate  (cytosol)

4. B phosphoglucomutase, EC 5.4.2.6
   Beta D glucose 6 phosphate <=> Beta D Glucose 1 phosphate  (cytosol)
   Genes: WP_073368235.1

Genes: WP_073368262.1, WP_073368235.1